Organism: Chitinophaga caeni. Proteins placed by automatic annotation (unreviewed entries).

Sub-pathway: L-serine from 3-phospho-D-glycerate
Step 1 of 3: phosphoglycerate dehydrogenase (EC 1.1.1.95); 2-oxoglutarate reductase (EC 1.1.1.399). Genes: COR50_15265 (A0A291QWW6)
  (2R)-3-phosphoglycerate + NAD(+) = 3-phosphooxypyruvate + NADH + H(+) [RHEA:12641]
  (R)-2-hydroxyglutarate + NAD(+) = 2-oxoglutarate + NADH + H(+) [RHEA:49612]
Step 2 of 3: phosphoserine transaminase (EC 2.6.1.52). Genes: serC (COR50_02680, A0A291QQ83)
  O-phospho-L-serine + 2-oxoglutarate = 3-phosphooxypyruvate + L-glutamate [RHEA:14329]
  4-(phosphooxy)-L-threonine + 2-oxoglutarate = (R)-3-hydroxy-2-oxo-4-phosphooxybutanoate + L-glutamate [RHEA:16573]

Pathway: L-serine biosynthesis (amino-acid biosynthesis) in Chitinophaga caeni.
